Organism: Triticum aestivum
Source: MapMan bin assignment (PLAZA 5.0)

Ornithine decarboxylase (11):
- LOC100682469 (ornithine decarboxylase)
- LOC123107430 (ornithine decarboxylase)
- LOC123116572 (ornithine decarboxylase-like)
- LOC123116723 (ornithine decarboxylase)
- LOC123125177 (ornithine decarboxylase)
- LOC123125306 (ornithine decarboxylase)
- LOC123154015 (ornithine decarboxylase-like)
- LOC123161711 (ornithine decarboxylase-like)
- LOC123167963 (ornithine decarboxylase-like)
- LOC123169530 (ornithine decarboxylase-like)
- TraesCS5B03G0776500

MapMan bin: Polyamine metabolism > putrescine biosynthesis > cytosolic pathway
Identifier: 8.1.2
Parent bin: Polyamine metabolism > putrescine biosynthesis
Child terms with annotated genes: Polyamine metabolism > putrescine biosynthesis > cytosolic pathway > ornithine decarboxylase (11)
